Pentose and glucuronate interconversions in Selenomonas infelix ATCC 43532
Subsystem of AGORA2 Selenomonas infelix ATCC 43532, a genome-scale metabolic model of Selenomonas infelix ATCC 43532, version 2.01. It holds 3 reactions and 3 genes.

1. arabinose-5-phosphate isomerase, EC 5.3.1.13
   D-ribulose 5-phosphate(2-) <=> D-Arabinose 5-phosphate  (cytosol)
   Genes: HMPREF9334_RS07945

2. 2-dehydro-3-deoxygluconokinase, EC 2.7.1.178, 2.7.1.45
   2-Dehydro-3-deoxy-D-gluconate + ATP => 2-Dehydro-3-deoxy-D-gluconate 6-phosphate + ADP + H+  (cytosol)
   Genes: HMPREF9334_RS05345

3. L-ribulose-phosphate 4-epimerase, EC 5.1.3.4
   L-Ribulose 5-phosphate <=> D-xylulose 5-phosphate(2-)  (cytosol)
   Genes: HMPREF9334_RS10145

Genes: HMPREF9334_RS07945, HMPREF9334_RS05345, HMPREF9334_RS10145